EMBL GEMs Bacillus wakoensis JCM 9140: Cysteine Metabolism
Organism: Bacillus wakoensis JCM 9140
13 reactions and 15 genes.
The model file names no subsystems; reactions are grouped by the subsystem or pathway that their identifiers have in BiGG, VMH, KEGG or MetaCyc, so a group may be only a fragment of its pathway.

1. Alanyl aminopeptidase (cys-gly), EC 3.4.13.18
   Cys-Gly + H2O → L-Cysteine + Glycine  (cytosol)
   Genes: WP_034741508.1 or WP_034742339.1 or WP_034749891.1

2. Cysteine synthase  Thiosulfate, EC 2.5.1.47, 2.5.1.49, 4.2.99.8
   O-Acetyl-L-serine + Reduced thioredoxin + Thiosulfate ⇌ Acetate + L-Cysteine + H+ + Sulfite + Oxidized thioredoxin  (cytosol)
   Genes: WP_034750060.1

3. Cysteine Desulfhydrase, EC 4.4.1.8
   L-Cysteine + H2O → Hydrogen sulfide + Ammonium + Pyruvate  (cytosol)
   Genes: WP_034748265.1

4. Cysteine synthase, EC 2.5.1.65
   O-Acetyl-L-serine + Hydrogen sulfide → Acetate + L-Cysteine + H+  (cytosol)
   Genes: WP_003321459.1 or WP_034744686.1

5. Cysteine desulfurase
   L-Cysteine → L-Alanine + Sulfur  (cytosol)
   Genes: WP_034741508.1

6. Cysteine transaminase, EC 2.6.1.3
   2-Oxoglutarate + L-Cysteine ⇌ L-Glutamate + Mercaptopyruvate  (cytosol)
   Genes: WP_034742522.1

7. Cysteine synthase, EC 2.5.1.47, 2.5.1.65
   O-Acetyl-L-serine + Hydrogen sulfide → Acetate + L-Cysteine  (cytosol)
   Genes: WP_034750060.1

8. Sulfate adenyltransferase, EC 2.7.7.4
   ATP + GTP + H2O + Sulfate → Adenosine 5'-phosphosulfate + GDP + Phosphate + Diphosphate  (cytosol)
   Genes: WP_034745205.1

9. Adenylyl-sulfate kinase, EC 2.7.1.25
   Adenosine 5'-phosphosulfate + ATP → ADP + H+ + 3'-Phosphoadenylyl sulfate  (cytosol)
   Genes: WP_034742438.1 or WP_034748727.1

10. Phosphoadenylyl-sulfate reductase (thioredoxin), EC 1.8.4.8
   3'-Phosphoadenylyl sulfate + Reduced thioredoxin → 2 H+ + Adenosine 3',5'-bisphosphate + Sulfite + Oxidized thioredoxin  (cytosol)
   Genes: WP_034742365.1

11. 3',5'-bisphosphate nucleotidase, EC 3.1.3.7
   H2O + Adenosine 3',5'-bisphosphate → AMP + Phosphate  (cytosol)

12. Serine O-acetyltransferase, EC 2.3.1.30
   Acetyl-CoA + L-Serine ⇌ O-Acetyl-L-serine + CoA  (cytosol)
   Genes: WP_034745169.1

13. O-acetyl-L-serine sulfhydrylase, EC 2.5.1.47
   O-Acetyl-L-serine + Thiosulfate → Acetate + S-Sulfo-L-cysteine  (cytosol)
   Genes: WP_034740948.1 or WP_034743033.1 or WP_034750060.1